UDP-alpha-D-glucuronate biosynthesis in Psophia crepitans

Class: Nucleotide-sugar biosynthesis. Proteins placed by automatic annotation (unreviewed entries).

Sub-pathway: UDP-alpha-D-glucuronate from UDP-alpha-D-glucose
Step 1 of 1: UDP-glucose 6-dehydrogenase (EC 1.1.1.22). Genes: Ugdh (PSOCRE_R02126, A0A7K9XWL8)
  UDP-alpha-D-glucose + 2 NAD(+) + H2O = UDP-alpha-D-glucuronate + 2 NADH + 3 H(+) [RHEA:23596]
